MapMan bin: Protein biosynthesis > aminoacyl-tRNA synthetase activities > valine-tRNA ligase
Species: Eragrostis curvula
Database: MapMan bin assignment (PLAZA 5.0)
Identifier: 17.2.22
Parent bin: Protein biosynthesis > aminoacyl-tRNA synthetase activities

Genes assigned to this bin (6):
EJB05_31666 EJB05_43820 EJB05_16109 EJB05_16085 EJB05_43855 EJB05_31918
